1-deoxy-D-xylulose 5-phosphate biosynthesis in Afipia carboxidovorans OM5

Class: Metabolic intermediate biosynthesis. Proteins placed by automatic annotation (unreviewed entries).

Sub-pathway: 1-deoxy-D-xylulose 5-phosphate from D-glyceraldehyde 3-phosphate and pyruvate
Step 1 of 1: 1-deoxy-D-xylulose-5-phosphate synthase (EC 2.2.1.7). Genes: dxs1 (OCA5_c11860, B6JFI4), dxs2 (OCA5_c14020, B6JG65)
  D-glyceraldehyde 3-phosphate + pyruvate + H(+) = 1-deoxy-D-xylulose 5-phosphate + CO2 [RHEA:12605]
